EMBL GEMs Rhodococcus maanshanensis NBRC 100610: Exchange and demand reactions
Organism: Rhodococcus maanshanensis NBRC 100610
135 reactions.

Boundary reactions, extracellular space, both ways: D-Glucose; H2O; H+; 2-Phosphoglycolate; L-Leucine; Chloride; L-alanine-D-glutamate-meso-2,6-diaminoheptanedioate-D-alanine; L-Arabinose; 4-Aminobutanoate; Acetaldehyde; N-Acetyl-D-glucosamine; Choline; Phosphate; Acetyl-cystine-bimane; Ammonium; Acetamide; 2-Oxoglutarate; L-Malate; D-Alanyl-D-alanine; D-Alanine; L-Glutamine; L-Threonine; L-Arginine; Cys-Gly; Maltose; Amylose (n=300 repeat units, alpha-1,4-glc); N-Acetyl-D-glucosamine(anhydrous)N-Acetylmuramic acid; D Arabinose; Fe3+; L-Lysine; Ornithine; L-Aspartate; Arsenite; Arsenate; Potassium; L-Proline; Beta-Alanine; Cellobiose; Methanol; Alpha Methyl D glucoside; Beta Methylglucoside; Bimane; Butanesulfonate; Butanesulfonate; Butyrate (n-C4:0); Benzyl alcohol; Benzoate; Calcium; Cellulose (n=6 repeating units); Choline sulfate; Citrate; Magnesium; Mn2+; Co2+; Zinc; Succinate; CO2; Carbon monoxide; Cu2+; Cyanate; O2; L-Glutamate; Cytidine; Decanoate (n-C10:0); D-Galacturonate; Ethanolamine; Ethanesulfonate; Ethanesulfonate; Fe2+; Enterochelin; Folate; D-Fructose; Fumarate; D-Galactose; D-Gluconate; D-Glucuronate; Glycine betaine; Glycogen (n=1500 repeat units) (glc alpha 1,4/6 glc); Glycerol; Guanine; Hydrogen sulfide; 3-hydroxycinnamic acid; Protoheme; Hexanesulfonate; L-Histidine; 4-Hydroxyphenylacetate; 3-(3-hydroxy-phenyl)propionate; Hypoxanthine; Taurine; L-Isoleucine; Isethionic acid; Isethionate; Lactose; Maltoheptaose; Two linked disacharide pentapeptide murein units (uncrosslinked, middle of chain); Two disacharide linked murein units, pentapeptide crosslinked tetrapeptide (A2pm->D-ala) (middle of chain); Two disacharide linked murein units, pentapeptide corsslinked tripeptide (A2pm->A2pm) (middle of chain); Three linked disacharide pentapeptide murein units (uncrosslinked, middle of chain); Three disacharide linked murein units (pentapeptide crosslinked tetrapeptide (A2pm->D-ala) tetrapeptide corsslinked tetrapeptide (A2pm->D-ala)) (middle of chain); Undecaprenyl-diphospho-N-acetylmuramoyl-(N-acetylglucosamine)-L-ala-D-glu-meso-2,6-diaminopimeloyl-D-ala-D-ala; Undecaprenyl diphosphate; Methanesulfonate; Nitrite; Nitrate; Nitric oxide; Undecaprenyl diphosphate galactose-rhamnose-mannose-abequose-acetyl; Octanoate (n-C8:0); Phenylacetaldehyde; Phenylacetic acid; Phthiocerol dimycocerosate A (Mtb); (R)-Pantothenate; Phenylpropanoate; Putrescine; Sulfate; L-Valine; Spermidine; D-Ribose; Salmochelin-S4-Fe-III; Salmochelin-S4; D-Sorbitol; Shikimate; Sulfur; Sulfoacetate; Sulfoacetate; D-tartrate; Thymidine; Trehalose; Thiosulfate; Undecaprenyl phosphate; Uracil; Xanthine.

Boundary reactions, cytosol, leaves the system: 4-Hydroxy-benzyl alcohol; 5'-deoxyribose; Lipoate (protein bound); Siroheme.